# DNA replication - Pezoporus occidentalis (night parrot)
KEGG pathway pocc03030
Organism: Pezoporus occidentalis (night parrot) (Eukaryotes > Animals > Birds > Psittaciformes)
Genes are placed on KEGG's reference pathway by orthology. The organism may not use every step.
Only part of this genome's gene assignments is listed here.
Class: Genetic Information Processing > Replication and repair

[Genes]
- MCM5 (134155442): DNA replication licensing factor MCM5 [K02209; EC 5.6.2.3]
- MCM4 (134171324): DNA replication licensing factor MCM4 [K02212; EC 5.6.2.3]
- POLA2 (134172396): DNA polymerase alpha subunit B [K02321]
- POLE (134168577): DNA polymerase epsilon subunit 1 [K02324; EC 2.7.7.7]
- POLE2 (134172486): DNA polymerase epsilon subunit 2 [K02325; EC 2.7.7.7]
- POLE3 (134162332): DNA polymerase epsilon subunit 3 [K02326; EC 2.7.7.7]
- MCM2 (134173040): DNA replication licensing factor MCM2 [K02540; EC 5.6.2.3]
- MCM3 (134173973): DNA replication licensing factor MCM3 [K02541; EC 5.6.2.3]
- MCM6 (134157232): DNA replication licensing factor MCM6 [K02542; EC 5.6.2.3]
- PRIM1 (134170888): DNA primase small subunit [K02684; EC 2.7.7.102]
- RNASEH1 (134171943): ribonuclease HI [K03469; EC 3.1.26.4]
- POLD3 (134169678): DNA polymerase delta subunit 3 [K03504]
- FEN1 (134169729): flap endonuclease-1 [K04799; EC 3.1.-.-]
- PCNA (134164806): proliferating cell nuclear antigen [K04802]
- RPA1 (134169420): replication factor A1 [K07466]
- RPA3 (134156733): replication factor A3 [K10740]
- DNA2 (134169699): DNA replication ATP-dependent helicase/nuclease Dna2 [K10742; EC 5.6.2.3, 3.1.-.-]
- RNASEH2B (134163788): ribonuclease H2 subunit B [K10744]
- RFC1 (134175966): replication factor C subunit 1 [K10754]
- RFC4 (134155579): replication factor C subunit 2/4 [K10755]
- RFC2 (134170656): replication factor C subunit 2/4 [K10755]
- RFC3 (134161833): replication factor C subunit 3/5 [K10756]
- RFC5 (134170063): replication factor C subunit 3/5 [K10756]
